Organism: Calamus simplicifolius
Source: MapMan bin assignment (PLAZA 5.0)

Genes assigned to this bin (2):
- CALSI_Maker00010538
- CALSI_Maker00005165

MapMan bin: Amino acid metabolism > biosynthesis > glutamate family > histidine > ATP phosphoribosyl transferase
Identifier: 4.1.1.2.2
Parent bin: Amino acid metabolism > biosynthesis > glutamate family > histidine
